Mycolic acid biosynthesis in Streptomyces alboflavus

Class: Lipid metabolism. Proteins placed by automatic annotation (unreviewed entries).

Member: enoyl-[acyl-carrier-protein] reductase (NADH) (EC 1.3.1.9). Genes: fabI (SMD44_01946, A0A1Z1W7V5)
  a 2,3-saturated acyl-[ACP] + NAD(+) = a (2E)-enoyl-[ACP] + NADH + H(+) [RHEA:10240]
